[NiFe] hydrogenase maturation in Desulfoprunum benzoelyticum

Class: Protein modification. Proteins placed by automatic annotation (unreviewed entries).

Member. Genes: HNQ81_001845 (A0A840UXE1)
  C-terminal L-cysteinyl-[HypE protein] + carbamoyl phosphate + ATP + H2O = C-terminal S-carboxamide-L-cysteinyl-[HypE protein] + AMP + phosphate + diphosphate + H(+) [RHEA:55636]
